Pathway: Lysine degradation - Mesobacillus jeotgali
KEGG pathway mjo00310
Organism: Mesobacillus jeotgali (Prokaryotes > Bacteria > Bacilli > Mesobacillus)
Projected from a reference pathway through KEGG orthologs, so not all of it need apply to this organism.
Class: Metabolism > Amino acid metabolism

[Reactions]
5-Aminopentanoate <=> 5-Oxopentanoate. 5-Aminopentanoate + 2-Oxoglutarate <=> 5-Oxopentanoate + L-Glutamate (R02274, EC 2.6.1.48). Catalysed by 4-aminobutyrate aminotransferase / (S)-3-amino-2-methylpropionate transaminase / 5-aminovalerate transaminase: gabT (FOF60_15360).
Crotonoyl-CoA => (S)-3-Hydroxybutanoyl-CoA. (S)-3-Hydroxybutanoyl-CoA <=> Crotonoyl-CoA + H2O (R03026, EC 4.2.1.17). Catalysed by enoyl-CoA hydratase: FOF60_09360.
Acetoacetyl-CoA => Acetyl-CoA. 2 Acetyl-CoA <=> CoA + Acetoacetyl-CoA (R00238, EC 2.3.1.9). Catalysed by acetyl-CoA C-acetyltransferase: FOF60_12395, FOF60_16505.
L-Lysine <=> D-Lysine (R00460, EC 5.1.1.10). Catalysed by amino-acid racemase: FOF60_13685.
[Dihydrolipoyllysine-residue succinyltransferase] S-glutaryldihydrolipoyllysine => Glutaryl-CoA. Glutaryl-CoA + Enzyme N6-(dihydrolipoyl)lysine <=> CoA + [Dihydrolipoyllysine-residue succinyltransferase] S-glutaryldihydrolipoyllysine (R02571, EC 2.3.1.61). Catalysed by 2-oxoglutarate dehydrogenase E2 component (dihydrolipoamide succinyltransferase): odhB (FOF60_14970).
Enzyme N6-(dihydrolipoyl)lysine => Enzyme N6-(lipoyl)lysine. Enzyme N6-(dihydrolipoyl)lysine + NAD+ <=> Enzyme N6-(lipoyl)lysine + NADH + H+ (R07618, EC 1.8.1.4). Catalysed by dihydrolipoyl dehydrogenase: lpdA (FOF60_07900), lpdA (FOF60_16740).
L-Lysine <=> (3S)-3,6-Diaminohexanoate (R00461, EC 5.4.3.2). Catalysed by lysine 2,3-aminomutase: ablA (FOF60_15340).
Acetoacetate + Butanoyl-CoA => Acetoacetyl-CoA. Butanoyl-CoA + Acetoacetate <=> Butanoic acid + Acetoacetyl-CoA (R01365, EC 2.8.3.9). Catalysed by acetate CoA/acetoacetate CoA-transferase alpha subunit: FOF60_15375; acetate CoA/acetoacetate CoA-transferase beta subunit: FOF60_15370.
D-Lysine <=> 6-Amino-2-oxohexanoate. D-Lysine + 2-Oxo acid <=> 6-Amino-2-oxohexanoate + D-Amino acid (R02851, EC 2.6.1.21). Catalysed by D-alanine transaminase: dat (FOF60_19020).
4-Trimethylammoniobutanal => 4-Trimethylammoniobutanoate. 4-Trimethylammoniobutanal + NAD+ + H2O <=> 4-Trimethylammoniobutanoate + NADH + H+ (R03283, EC 1.2.1.3). Catalysed by aldehyde dehydrogenase (NAD+): FOF60_09370, FOF60_12590.
